Anthocyanin biosynthesis in Levilactobacillus namurensis DSM 19117
Subsystem of Lactobacillus namurensis DSM 19117 (Tjmoutinho/Lactobacillus), a genome-scale metabolic model of Levilactobacillus namurensis DSM 19117. It holds 6 reactions and 1 gene.
The model file names no subsystems; reactions are grouped by the subsystem or pathway that their identifiers have in BiGG, VMH, KEGG or MetaCyc, so a group may be only a fragment of its pathway.

- 4-Coumaroyl-CoA + Pelargonin <=> CoA + Pelargonidin 3-O-beta-D-glucoside 5-O-(6-coumaroyl-beta-D-glucoside) in the cytosol. hydroxycinnamoyl-CoA:anthocyanidin 3,5-diglucoside 5-O-glucoside-6'''-O-hydroxycinnamoyltransferase (EC 2.3.1.153), encoded by 1423773_._3_._peg_._1779.
- Caffeoyl-CoA + Cyanin <=> CoA + Cyanidin 3-glucoside 5-caffeoylglucoside in the cytosol. hydroxycinnamoyl-CoA:anthocyanidin 3,5-diglucoside 5-O-glucoside-6'''-O-hydroxycinnamoyltransferase (EC 2.3.1.153), encoded by 1423773_._3_._peg_._1779.
- Caffeoyl-CoA + Delphin <=> CoA + Delphinidin 3-glucoside 5-caffoyl-glucoside in the cytosol. hydroxycinnamoyl-CoA:anthocyanidin 3,5-diglucoside 5-O-glucoside-6'''-O-hydroxycinnamoyltransferase (EC 2.3.1.153), encoded by 1423773_._3_._peg_._1779.
- 4-Coumaroyl-CoA + Delphin <=> CoA + Delphinidin 3-O-beta-D-glucoside 5-O-(6-coumaroyl-beta-D-glucoside) in the cytosol. hydroxycinnamoyl-CoA:anthocyanidin 3,5-diglucoside 5-O-glucoside-6'''-O-hydroxycinnamoyltransferase (EC 2.3.1.153), encoded by 1423773_._3_._peg_._1779.
- Caffeoyl-CoA + Pelargonin <=> CoA + Pelargonidin 3-glucoside 5-caffeoylglucoside in the cytosol. hydroxycinnamoyl-CoA:anthocyanidin 3,5-diglucoside 5-O-glucoside-6'''-O-hydroxycinnamoyltransferase (EC 2.3.1.153), encoded by 1423773_._3_._peg_._1779.
- 4-Coumaroyl-CoA + Cyanin <=> CoA + Cyanidin 3-O-beta-D-glucoside 5-O-(6-coumaroyl-beta-D-glucoside) in the cytosol. hydroxycinnamoyl-CoA:anthocyanidin 3,5-diglucoside 5-O-glucoside-6'''-O-hydroxycinnamoyltransferase (EC 2.3.1.153), encoded by 1423773_._3_._peg_._1779.